Organism: Magnolia biondii
Source: MapMan bin assignment (PLAZA 5.0)

Genes assigned to this bin (2):
- MBI19_g17401_MAGBIO
- MBI19_g33852_MAGBIO

MapMan bin: DNA damage response > mismatch repair (MMR) > MSH2-x mismatch repair heterodimer components > component MSH6
Identifier: 14.7.1.3
Parent bin: DNA damage response > mismatch repair (MMR) > MSH2-x mismatch repair heterodimer components
